Organism: Halobiforma nitratireducens JCM 10879. Proteins placed by automatic annotation (unreviewed entries).

Sub-pathway: sirohydrochlorin from precorrin-2
Step 1 of 1: precorrin-2 dehydrogenase (EC 1.3.1.76). Genes: C446_17731 (M0L1M5)
  precorrin-2 + NAD(+) = sirohydrochlorin + NADH + 2 H(+) [RHEA:15613]

Pathway: siroheme biosynthesis (porphyrin-containing compound metabolism) in Halobiforma nitratireducens JCM 10879.
